A KEGG organism pathway
Organism: Drosophila willistoni (Eukaryotes > Animals > Insects > Diptera)
Projected from a reference pathway through KEGG orthologs, so not all of it need apply to this organism.

Reactions:
L-Tyrosine => L-Tyrosyl-tRNA(Tyr). ATP + L-Tyrosine + tRNA(Tyr) <=> AMP + Diphosphate + L-Tyrosyl-tRNA(Tyr) (R02918, EC 6.1.1.1). Catalysed by tyrosyl-tRNA synthetase: TyrRS (6638686), TyrRS-m (6640294).
L-Alanine => L-Alanyl-tRNA. ATP + L-Alanine + tRNA(Ala) <=> AMP + Diphosphate + L-Alanyl-tRNA (R03038, EC 6.1.1.7). Catalysed by alanyl-tRNA synthetase: AlaRS (6643823), AlaRS-m (6645782).
L-Arginine => L-Arginyl-tRNA(Arg). ATP + L-Arginine + tRNA(Arg) <=> AMP + Diphosphate + L-Arginyl-tRNA(Arg) (R03646, EC 6.1.1.19). Catalysed by arginyl-tRNA synthetase: ArgRS-m (6648032), ArgRS (6652928).
L-Asparagine => L-Asparaginyl-tRNA(Asn). ATP + L-Asparagine + tRNA(Asn) <=> AMP + Diphosphate + L-Asparaginyl-tRNA(Asn) (R03648, EC 6.1.1.22). Catalysed by asparaginyl-tRNA synthetase: 6638996, AsnRS-m (6639630), AsnRS (6643937).
L-Asparaginyl-tRNA(Asn) => L-Aspartyl-tRNA(Asn). L-Asparaginyl-tRNA(Asn) + L-Glutamate + Orthophosphate + ADP <=> L-Aspartyl-tRNA(Asn) + L-Glutamine + ATP + H2O (R04212, EC 6.3.5.6). Catalysed by aspartyl-tRNA(Asn)/glutamyl-tRNA(Gln) amidotransferase subunit A: GatA (6651418); aspartyl-tRNA(Asn)/glutamyl-tRNA(Gln) amidotransferase subunit B: GatB (6647664); aspartyl-tRNA(Asn)/glutamyl-tRNA(Gln) amidotransferase subunit C: GatC (6641900).
L-Cysteine => L-Cysteinyl-tRNA(Cys). ATP + L-Cysteine + tRNA(Cys) <=> AMP + Diphosphate + L-Cysteinyl-tRNA(Cys) (R03650, EC 6.1.1.16). Catalysed by cysteinyl-tRNA synthetase: CysRS (6640722), CysRS-m (6643347).
L-Glutamine => Glutaminyl-tRNA. ATP + L-Glutamine + tRNA(Gln) <=> AMP + Diphosphate + Glutaminyl-tRNA (R03652, EC 6.1.1.18). Catalysed by glutaminyl-tRNA synthetase: GlnRS (6651257).
Glutaminyl-tRNA => L-Glutamyl-tRNA(Gln). Glutaminyl-tRNA + L-Glutamate + Orthophosphate + ADP <=> L-Glutamyl-tRNA(Gln) + L-Glutamine + ATP + H2O (R03905, EC 6.3.5.7). Catalysed by aspartyl-tRNA(Asn)/glutamyl-tRNA(Gln) amidotransferase subunit A: GatA; aspartyl-tRNA(Asn)/glutamyl-tRNA(Gln) amidotransferase subunit B: GatB; aspartyl-tRNA(Asn)/glutamyl-tRNA(Gln) amidotransferase subunit C: GatC.
Glycine => Glycyl-tRNA(Gly). ATP + Glycine + tRNA(Gly) <=> AMP + Diphosphate + Glycyl-tRNA(Gly) (R03654, EC 6.1.1.14). Catalysed by glycyl-tRNA synthetase: GlyRS (6645981).
L-Histidine => L-Histidyl-tRNA(His). ATP + L-Histidine + tRNA(His) <=> AMP + Diphosphate + L-Histidyl-tRNA(His) (R03655, EC 6.1.1.21). Catalysed by histidyl-tRNA synthetase: HisRS (6652999).
L-Isoleucine => L-Isoleucyl-tRNA(Ile). ATP + L-Isoleucine + tRNA(Ile) <=> AMP + Diphosphate + L-Isoleucyl-tRNA(Ile) (R03656, EC 6.1.1.5). Catalysed by isoleucyl-tRNA synthetase: IleRS (6642931), IleRS-m (6646456).
L-Leucine => L-Leucyl-tRNA. ATP + L-Leucine + tRNA(Leu) <=> AMP + Diphosphate + L-Leucyl-tRNA (R03657, EC 6.1.1.4). Catalysed by leucyl-tRNA synthetase: LeuRS-m (6638757), LeuRS (6642217).
L-Lysine => L-Lysyl-tRNA. ATP + L-Lysine + tRNA(Lys) <=> AMP + Diphosphate + L-Lysyl-tRNA (R03658, EC 6.1.1.6). Catalysed by lysyl-tRNA synthetase, class II: LysRS (6649259).
L-Methionine => L-Methionyl-tRNA. ATP + L-Methionine + tRNA(Met) <=> AMP + Diphosphate + L-Methionyl-tRNA (R03659, EC 6.1.1.10). Catalysed by methionyl-tRNA synthetase: MetRS (6638436), MetRS-m (6647539).
L-Methionyl-tRNA + 10-Formyltetrahydrofolate <=> Tetrahydrofolate + N-Formylmethionyl-tRNA (R03940, EC 2.1.2.9). Catalysed by methionyl-tRNA formyltransferase: 6651347.
L-Phenylalanine => L-Phenylalanyl-tRNA(Phe). ATP + L-Phenylalanine + tRNA(Phe) <=> AMP + Diphosphate + L-Phenylalanyl-tRNA(Phe) (R03660, EC 6.1.1.20). Catalysed by phenylalanyl-tRNA synthetase alpha chain: PheRS-m (6639746), alpha-PheRS (6641352); phenylalanyl-tRNA synthetase beta chain: beta-PheRS (6648061).
L-Proline => L-Prolyl-tRNA(Pro). ATP + L-Proline + tRNA(Pro) <=> AMP + Diphosphate + L-Prolyl-tRNA(Pro) (R03661, EC 6.1.1.15). Catalysed by prolyl-tRNA synthetase: ProRS-m (6645102); bifunctional glutamyl/prolyl-tRNA synthetase: GluProRS (6647643).
L-Serine => L-Seryl-tRNA(Ser). ATP + L-Serine + tRNA(Ser) <=> AMP + Diphosphate + L-Seryl-tRNA(Ser) (R03662, EC 6.1.1.11). Catalysed by seryl-tRNA synthetase: SerRS (6642518), SerRS-m (6647474), Slimp (6647746).
L-Threonine => L-Threonyl-tRNA(Thr). ATP + L-Threonine + tRNA(Thr) <=> AMP + Diphosphate + L-Threonyl-tRNA(Thr) (R03663, EC 6.1.1.3). Catalysed by threonyl-tRNA synthetase: ThrRS (6646621).
L-Tryptophan => L-Tryptophanyl-tRNA(Trp). ATP + L-Tryptophan + tRNA(Trp) <=> AMP + Diphosphate + L-Tryptophanyl-tRNA(Trp) (R03664, EC 6.1.1.2). Catalysed by tryptophanyl-tRNA synthetase: TrpRS-m (6645679), TrpRS (6650855).
L-Valine => L-Valyl-tRNA(Val). ATP + L-Valine + tRNA(Val) <=> AMP + Diphosphate + L-Valyl-tRNA(Val) (R03665, EC 6.1.1.9). Catalysed by valyl-tRNA synthetase: ValRS-m (6638601), ValRS (6646105).
L-Aspartate => L-Aspartyl-tRNA(Asp). tRNA(Asp) + L-Aspartate + ATP <=> L-Aspartyl-tRNA(Asp) + Diphosphate + AMP (R05577, EC 6.1.1.12). Catalysed by aspartyl-tRNA synthetase: AspRS-m (6643583); aspartyl-tRNA synthetase: 6638405, 6638406.
L-Glutamate => L-Glutamyl-tRNA(Glu). tRNA(Glu) + L-Glutamate + ATP <=> L-Glutamyl-tRNA(Glu) + Diphosphate + AMP (R05578, EC 6.1.1.17). Catalysed by glutamyl-tRNA synthetase: GluRS-m (6638687); bifunctional glutamyl/prolyl-tRNA synthetase: GluProRS.
L-Serine => L-Seryl-tRNA(Sec). ATP + L-Serine + tRNA(Sec) <=> AMP + Diphosphate + L-Seryl-tRNA(Sec) (R08218, EC 6.1.1.11). Catalysed by seryl-tRNA synthetase: SerRS, SerRS-m, Slimp.

Name of this pathway: Aminoacyl-tRNA biosynthesis - Drosophila willistoni
KEGG pathway dwi00970
Class: Genetic Information Processing > Translation
